Organism: Microlunatus phosphovorus NM-1, genome GCF_000270245.1 (Actinomycetota); 12 of 12 orthologous groups of one pathway present.

- MetL1, Aspartate kinase (COG0527; EC 2.7.2.4): MLP_RS24220 (WP_013865861.1, 421 aa)
  L-aspartate + ATP = 4-phospho-L-aspartate + ADP
- Asd, Aspartate-semialdehyde dehydrogenase (COG0136; EC 1.2.1.11): MLP_RS23215 (WP_013865653.1, 347 aa)
  L-aspartate 4-semialdehyde + phosphate + NADP(+) = 4-phospho-L-aspartate + NADPH + H(+)
- DapA, 4-hydroxy-tetrahydrodipicolinate synthase (COG0329; EC 4.3.3.7): MLP_RS04805 (WP_013861888.1, 296 aa), MLP_RS09680 (WP_013862885.1, 294 aa), MLP_RS11690 (WP_013863296.1, 299 aa), MLP_RS11820 (WP_013863323.1, 300 aa), MLP_RS20780 (WP_013865145.1, 299 aa)
  L-aspartate 4-semialdehyde + pyruvate = (2S,4S)-4-hydroxy-2,3,4,5-tetrahydrodipicolinate + H2O + H(+)
- DapB, 4-hydroxy-tetrahydrodipicolinate reductase (COG0289; EC 1.17.1.8): MLP_RS07715 (WP_013862486.1, 248 aa)
  (1) (S)-2,3,4,5-tetrahydrodipicolinate + NAD(+) + H2O = (2S,4S)-4-hydroxy-2,3,4,5-tetrahydrodipicolinate + NADH + H(+). (2) (S)-2,3,4,5-tetrahydrodipicolinate + NADP(+) + H2O = (2S,4S)-4-hydroxy-2,3,4,5-tetrahydrodipicolinate + NADPH + H(+)
- DapD, Tetrahydrodipicolinate N-succinyltransferase (COG2171; EC 2.3.1.117): MLP_RS20840 (WP_013865159.1, 321 aa)
  (S)-2,3,4,5-tetrahydrodipicolinate + succinyl-CoA + H2O = (S)-2-succinylamino-6-oxoheptanedioate + CoA
- AbgB, N-acetyldiaminopimelate deacetylase (COG1473; EC 3.5.1.47): MLP_RS02675 (WP_013861461.1, 415 aa), MLP_RS04090 (WP_013861743.1, 386 aa), MLP_RS06180 (WP_013862164.1, 392 aa), MLP_RS06360 (WP_013862201.1, 424 aa)
  N-acetyl-(2S,6S)-2,6-diaminopimelate + H2O = (2S,6S)-2,6-diaminopimelate + acetate
- DapF, Diaminopimelate epimerase (COG0253; EC 5.1.1.7): MLP_RS10300 (WP_013863015.1, 282 aa)
  (2S,6S)-2,6-diaminopimelate = meso-2,6-diaminopimelate
- LysA, Diaminopimelate decarboxylase (COG0019; EC 4.1.1.20): MLP_RS14665 (WP_013863917.1, 468 aa)
  meso-2,6-diaminopimelate + H(+) = L-lysine + CO2
- ARO8, 2-aminoadipate aminotransferase (COG1167; EC 2.6.1.39): MLP_RS04750 (WP_013861877.1, 477 aa), MLP_RS05145 (WP_013861956.1, 424 aa), MLP_RS07555 (WP_013862453.1, 395 aa), MLP_RS12270 (WP_013863413.1, 474 aa), MLP_RS18480 (WP_013864680.1, 464 aa), MLP_RS19610 (WP_013864913.1, 468 aa), MLP_RS25720 (WP_231851514.1, 437 aa)
  L-2-aminoadipate + 2-oxoglutarate = 2-oxoadipate + L-glutamate
- LysX, LysW-2-aminoadipate ligase (COG0189; EC 6.3.2.43): MLP_RS08125 (WP_013862572.1, 415 aa), MLP_RS12005 (WP_013863359.1, 287 aa)
  [amino-group carrier protein]-C-terminal-L-glutamate + L-2-aminoadipate + ATP = [amino-group carrier protein]-C-terminal-N-(1,4-dicarboxybutan-1-yl)-L-glutamine + ADP + phosphate + H(+)
- Lys2b, 2-aminoadipate reductase (COG3320; EC 1.2.1.31): MLP_RS02225 (WP_172641529.1, 373 aa)
  (1) (S)-2-amino-6-oxohexanoate + NADP(+) + H2O = L-2-aminoadipate + NADPH + 2 H(+). (2) (S)-2-amino-6-oxohexanoate + NAD(+) + H2O = L-2-aminoadipate + NADH + 2 H(+)
- Saccharopine reductase, EC 1.5.1.10 (COG1748): MLP_RS13070 (WP_013863578.1, 403 aa)

Pathway or system: Lysine biosynthesis.
